Pathway: Homologous recombination - Halobacillus litoralis
KEGG pathway hli03440
Organism: Halobacillus litoralis (Prokaryotes > Bacteria > Bacilli > Halobacillus)
Genes are placed on KEGG's reference pathway by orthology. The organism may not use every step.
Class: Genetic Information Processing > Replication and repair

[Genes]
  pnp (HLI_01435): polyribonucleotide nucleotidyltransferase [K00962; EC 2.7.7.8]
  HLI_12190: replicative DNA helicase [K02314; EC 5.6.2.3]
  dnaB (HLI_15275): replicative DNA helicase [K02314; EC 5.6.2.3]
  HLI_09250: DNA replication protein DnaC [K02315]
  HLI_19060: DNA primase [K02316; EC 2.7.7.101]
  HLI_18015: DNA polymerase I [K02335; EC 2.7.7.7]
  HLI_17925: DNA polymerase III subunit alpha [K02337; EC 2.7.7.7]
  HLI_11965: DNA polymerase III subunit beta [K02338; EC 2.7.7.7]
  dnaN (HLI_21270): DNA polymerase III subunit beta [K02338; EC 2.7.7.7]
  HLI_18895: DNA polymerase III subunit delta [K02340; EC 2.7.7.7]
  HLI_11375: DNA polymerase III subunit delta' [K02341; EC 2.7.7.7]
  HLI_01010: hypothetical protein [K02342; EC 2.7.7.7]
  HLI_19530: 3'-5' exonuclease [K02342; EC 2.7.7.7]
  HLI_11445: DNA polymerase III subunit gamma/tau [K02343; EC 2.7.7.7]
  HLI_08395: type IA DNA topoisomerase [K03169; EC 5.6.2.1]
  HLI_18055: replication initiation and membrane attachment protein [K03346]
  HLI_00835: DNA repair protein SbcC/Rad50 [K03546]
  HLI_00830: DNA repair protein SbcD/Mre11 [K03547]
  HLI_18585: holliday junction DNA helicase RuvA [K03550]
  HLI_18590: Holliday junction branch migration DNA helicase RuvB [K03551; EC 5.6.2.4]
  recA (HLI_01315): recombination protein RecA [K03553]
  HLI_06315: regulatory protein [K03565]
  HLI_18720: ATP-dependent RecD-like DNA helicase [K03581; EC 3.1.11.5]
  HLI_19030: DNA repair protein RecO (recombination protein O) [K03584]
  HLI_11955: DNA replication and repair protein RecF [K03629]
  recN (HLI_19505): DNA repair protein RecN (Recombination protein N) [K03631]
  HLI_00295: ATP-dependent DNA helicase [K03654; EC 5.6.2.4]
  recQ (HLI_13975): DNA helicase RecQ [K03654; EC 5.6.2.4]
  HLI_01865: DNA helicase RecG [K03655; EC 5.6.2.4]
  HLI_05800: DNA helicase [K03657; EC 5.6.2.4]
  HLI_06555: ATP-dependent DNA helicase PcrA [K03657; EC 5.6.2.4]
  HLI_07645: DNA helicase UvrD [K03657; EC 5.6.2.4]
  pcrA (HLI_07735): DNA helicase PcrA [K03657; EC 5.6.2.4]
  HLI_13080: helicase [K03657; EC 5.6.2.4]
  HLI_00660: recombination protein U [K03700]
  polC (HLI_01490): PolC-type DNA polymerase III [K03763; EC 2.7.7.7]
  HLI_02000: primosomal protein N' [K04066; EC 5.6.2.4]
  HLI_11435: recombination protein RecR [K06187]
  recJ (HLI_18650): single-stranded-DNA-specific exonuclease [K07462; EC 3.1.-.-]
  HLI_18060: primosomal protein DnaI [K11144]
  addA (HLI_05175): helicase-exonuclease AddAB subunit AddA [K16898; EC 5.6.2.4, 3.1.-.-]
  addB (HLI_05180): helicase-exonuclease AddAB subunit AddB [K16899; EC 5.6.2.4, 3.1.-.-]
